One subsystem of Gut microbiome atlas model msp_0616, a genome-scale metabolic model of Prevotella buccae (metagenomic species pangenome msp_0616): 61 reactions.
The model file names no subsystems; reactions are grouped by the subsystem or pathway that their identifiers have in BiGG, VMH, KEGG or MetaCyc, so a group may be only a fragment of its pathway.

1. ATP phosphohydrolase (protein-secreting), EC 3.6.1.3, 3.6.1.5, 3.6.1.8, 3.6.1.15, 3.6.3.1, 3.6.3.2, 3.6.3.3, 3.6.3.4, 3.6.3.5, 3.6.3.6, 3.6.3.7, 3.6.3.8, 3.6.3.9, 3.6.3.10, 3.6.3.11, 3.6.3.12, 3.6.3.14, 3.6.3.15, 3.6.3.16, 3.6.3.17, 3.6.3.18, 3.6.3.19, 3.6.3.20, 3.6.3.21, 3.6.3.22, 3.6.3.23, 3.6.3.24, 3.6.3.25, 3.6.3.26, 3.6.3.27, 3.6.3.28, 3.6.3.29, 3.6.3.30, 3.6.3.31, 3.6.3.32, 3.6.3.33, 3.6.3.34, 3.6.3.35, 3.6.3.36, 3.6.3.37, 3.6.3.38, 3.6.3.39, 3.6.3.40, 3.6.3.41, 3.6.3.42, 3.6.3.43, 3.6.3.44, 3.6.3.46, 3.6.3.47, 3.6.3.48, 3.6.3.49, 3.6.3.50, 3.6.3.51, 3.6.3.52, 3.6.3.53, 3.6.4.1, 3.6.4.2, 3.6.4.3, 3.6.4.4, 3.6.4.5, 3.6.4.6, 3.6.4.7, 3.6.4.8, 3.6.4.9, 3.6.4.10, 3.6.4.11, 3.6.1.-
   H2O + ATP => ADP + Phosphate + H+  (cytosol)

2. ATP pyrophosphohydrolase, EC 3.6.1.8
   H2O + ATP => PPi + AMP  (cytosol)

3. ATP pyrophosphate-lyase (cyclizing), EC 4.6.1.1
   ATP => PPi + cAMP  (cytosol)

4. ATP:AMP phosphotransferase, EC 2.7.4.3
   ATP + AMP <=> 2 ADP  (cytosol)

5. AMP phosphoribohydrolase, EC 3.2.2.4
   H2O + AMP <=> ribose-5-phosphate + Adenine  (cytosol)

6. AMP:pyrophosphate phosphoribosyltransferase, EC 2.4.2.7, 2.4.2.8
   PRPP + Adenine => PPi + AMP  (cytosol)

7. Adenosine:orthophosphate ribosyltransferase, EC 2.4.2.1
   Phosphate + H+ + Adenosine <=> Adenine + Ribose 1-phosphate  (cytosol)

8. Deoxyadenosine:orthophosphate ribosyltransferase, EC 2.4.2.1, 2.4.2.4
   Phosphate + H+ + Deoxyadenosine <=> Adenine + deoxyribose-1-phosphate  (cytosol)

9. Deoxyguanosine:orthophosphate ribosyltransferase, EC 2.4.2.1, 2.4.2.4
   Phosphate + H+ + Deoxyguanosine <=> Guanine + deoxyribose-1-phosphate  (cytosol)

10. GMP:pyrophosphate phosphoribosyltransferase, EC 2.4.2.7, 2.4.2.8, 2.4.2.22
   PRPP + Guanine => PPi + GMP  (cytosol)

11. ATP:(d)GMP phosphotransferase, EC 2.7.4.8
   ATP + GMP <=> ADP + GDP  (cytosol)

12. Guanosine 5'-monophosphate phosphohydrolase, EC 3.1.3.5, 3.1.3.5
   H2O + GMP => Phosphate + H+ + Guanosine  (cytosol)

13. guanosine:orthophosphate ribosyltransferase, EC 2.4.2.1, 2.4.2.15
   Phosphate + H+ + Guanosine <=> Guanine + Ribose 1-phosphate  (cytosol)

14. Guanine aminohydrolase, EC 3.5.4.3
   H2O + H+ + Guanine => NH3 + XAN  (cytosol)

15. XMP:pyrophosphate phosphoribosyltransferase, EC 2.4.2.22, 2.4.2.8
   PRPP + XAN => PPi + XMP  (cytosol)

16. IMP:NAD+ oxidoreductase, EC 1.1.1.205
   H2O + NAD + IMP <=> NADH + H+ + XMP  (cytosol)

17. Xanthosine-5'-phosphate:ammonia ligase (AMP-forming), EC 6.3.4.1, 6.3.5.2
   ATP + NH3 + XMP <=> PPi + AMP + H+ + GMP  (cytosol)

18. Xanthosine-5'-phosphate:L-glutamine amido-ligase (AMP-forming), EC 6.3.5.2
   H2O + ATP + L-Glutamine + XMP => PPi + AMP + L-Glutamate + H+ + GMP  (cytosol)

19. Xanthosine 5'-phosphate phosphohydrolase, EC 3.1.3.5, 3.1.3.5
   H2O + XMP => Phosphate + H+ + Xanthosine  (cytosol)

20. Xanthosine:orthophosphate ribosyltransferase, EC 2.4.2.1
   Phosphate + H+ + Xanthosine <=> XAN + Ribose 1-phosphate  (cytosol)

21. inosine:orthophosphate ribosyltransferase, EC 2.4.2.1, 2.4.2.15
   Phosphate + H+ + Inosine <=> HYXN + Ribose 1-phosphate  (cytosol)

22. IMP:pyrophosphate phosphoribosyltransferase, EC 2.4.2.8
   PRPP + HYXN => PPi + IMP  (cytosol)

23. Inosine 5'-monophosphate phosphohydrolase, EC 3.1.3.5, 3.1.3.5
   H2O + IMP => Phosphate + H+ + Inosine  (cytosol)

24. IMP 1,2-hydrolase (decyclizing), EC 3.5.4.10
   H2O + IMP <=> FAICAR  (cytosol)

25. IMP:L-aspartate ligase (GDP-forming), EC 6.3.4.4
   GTP + L-Aspartate + IMP <=> Phosphate + GDP + 2 H+ + Adenylosuccinate  (cytosol)

26. N6-(1,2-Dicarboxyethyl)AMP AMP-lyase, EC 4.3.2.2
   Adenylosuccinate <=> AMP + Fumarate  (cytosol)

27. 1-(5'-Phosphoribosyl)-5-amino-4-(N-succinocarboxamide)-imidazole, EC 4.3.2.2
   SAICAR <=> Fumarate + AICAR  (cytosol)

28. 10-Formyltetrahydrofolate:5'-phosphoribosyl-5-amino-4-, EC 2.1.2.3
   10-Formyltetrahydrofolate + AICAR => Tetrahydrofolate + FAICAR  (cytosol)

29. Deoxyinosine:orthophosphate ribosyltransferase, EC 2.4.2.1, 2.4.2.4
   Phosphate + H+ + Deoxyinosine <=> HYXN + deoxyribose-1-phosphate  (cytosol)

30. Adenosine 5'-monophosphate phosphohydrolase, EC 3.1.3.5, 3.1.3.5
   H2O + AMP => Phosphate + H+ + Adenosine  (cytosol)

31. ATP:adenosine 5'-phosphotransferase, EC 2.7.1.20, 2.7.1.74
   ATP + Adenosine => ADP + AMP  (cytosol)

32. Guanosine 5'-triphosphate pyrophosphohydrolase, EC 3.6.1.8, 3.6.1.19
   H2O + GTP => PPi + GMP  (cytosol)

33. ATP:GTP 3'-pyrophosphotransferase, EC 2.7.6.5
   ATP + GTP => AMP + Guanosine 5'-triphosphate,3'-diphosphate  (cytosol)

34. Guanosine 3'-diphosphate 5'-triphosphate 5'-phosphohydrolase, EC 3.6.1.11, 3.6.1.40
   H2O + Guanosine 5'-triphosphate,3'-diphosphate => Phosphate + H+ + Guanosine 3',5'-bis(diphosphate)  (cytosol)

35. GTP:pyruvate O2-phosphotransferase, EC 2.7.1.40
   GDP + Phosphoenolpyruvate => Pyruvate + GTP  (cytosol)

36. GTP pyrophosphate-lyase (cyclizing), EC 4.6.1.1, 4.6.1.2
   GTP => PPi + cGMP  (cytosol)

37. 3'-Phosphoadenylylsulfate nucleotidohydrolase, EC 3.6.1.9, 3.6.2.2
   H2O + 3-phosphoadenylylsulfate => Adenosine 3-5-bisphosphate + Sulfate + H+  (cytosol)

38. Inosine 5'-triphosphate pyrophosphohydrolase, EC 3.6.1.8, 3.6.1.19
   H2O + ITP => PPi + IMP  (cytosol)

39. (-)-Ureidoglycolate urea-lyase, EC 4.3.2.3
   Ureidoglycolate => Glyoxalate + Urea  (cytosol)

40. ADPribose ribophosphohydrolase, EC 3.6.1.13
   H2O + ADPribose => AMP + ribose-5-phosphate  (cytosol)

41. 5-Phosphoribosylamine:pyrophosphate phosphoribosyltransferase, EC 2.4.2.14
   H2O + L-Glutamine + PRPP => PPi + L-Glutamate + 5-Phosphoribosylamine  (cytosol)

42. 5-Phospho-D-ribosylamine:glycine ligase (ADP-forming), EC 6.3.4.13
   ATP + Glycine + 5-Phosphoribosylamine => ADP + Phosphate + H+ + GAR  (cytosol)

43. 10-Formyltetrahydrofolate:5'-phosphoribosylglycinamide, EC 2.1.2.2
   10-Formyltetrahydrofolate + GAR => H+ + Tetrahydrofolate + N-Formyl-GAR  (cytosol)

44. 5'-Phosphoribosylformylglycinamide:L-glutamine amido-ligase, EC 6.3.5.3
   H2O + ATP + L-Glutamine + N-Formyl-GAR => ADP + Phosphate + L-Glutamate + H+ + 5'-Phosphoribosylformylglycinamidine  (cytosol)

45. 2-(Formamido)-N1-(5-phosphoribosyl)acetamidine cyclo-ligase, EC 6.3.3.1
   ATP + 5'-Phosphoribosylformylglycinamidine <=> ADP + Phosphate + H+ + AIR  (cytosol)

46. XTP pyrophosphohydrolase, EC 3.6.1.19
   H2O + XTP => PPi + XMP  (cytosol)

47. 2'-Deoxyinosine-5'-triphosphate pyrophosphohydrolase, EC 3.6.1.19
   H2O + dITP => PPi + dIMP  (cytosol)

48. 2',3'-Cyclic AMP 3'-nucleotidohydrolase, EC 3.1.4.16
   H2O + 2',3'-Cyclic AMP => 3'-AMP  (cytosol)

49. 3'-Adenosine monophosphate phosphohydrolase, EC 3.1.3.6
   H2O + 3'-AMP => Phosphate + H+ + Adenosine  (cytosol)

50. 1-(5'-Phosphoribosyl)-5-amino-4-imidazolecarboxamide:pyrophosphate, EC 2.4.2.7
   PRPP + 5-Amino-4-imidazolecarboxyamide => PPi + AICAR  (cytosol)

51. 1-(5-Phosphoribosyl)-5-amino-4-carboxyimidazole:L-aspartate ligase, EC 6.3.2.6
   ATP + L-Aspartate + 5'-Phosphoribosyl-4-carboxy-5-aminoimidazole => ADP + Phosphate + 2 H+ + SAICAR  (cytosol)

52. 2',3'-Cyclic GMP 3'-nucleotidohydrolase, EC 3.1.4.16
   H2O + 2',3'-Cyclic GMP => Gp  (cytosol)

53. Guanosine 3'-phosphate phosphohydrolase, EC 3.1.3.6
   H2O + Gp => Phosphate + H+ + Guanosine  (cytosol)

54. 5-carboxyamino-1-(5-phospho-D-ribosyl)imidazole carboxymutase, EC 5.4.99.18
   5'-Phosphoribosyl-4-carboxy-5-aminoimidazole => H+ + 5-phosphoribosyl-5-carboxyaminoimidazole  (cytosol)

55. Ribonucleotide reductase: GDP, EC 1.17.4.1
   GDP + trdrd => H2O + dGDP + trdox  (cytosol)

56. dATP:pyruvate O2-phosphotransferase, EC 2.7.1.40
   Phosphoenolpyruvate + dGDP => Pyruvate + dGTP  (cytosol)

57. 2'-Deoxyguanosine 5'-triphosphate pyrophosphohydrolase, EC 3.6.1.19
   H2O + dGTP => PPi + dGMP  (cytosol)

58. 2'-Deoxyguanosine 5'-monophosphate phosphohydrolase, EC 3.1.3.5, 3.1.3.5
   H2O + dGMP => Phosphate + H+ + Deoxyguanosine  (cytosol)

59. dGTP triphosphohydrolase, EC 3.1.5.1
   H+ + Deoxyguanosine + Triphosphate => H2O + dGTP  (cytosol)

60. ATP:(d)GMP phosphotransferase, EC 2.7.4.12, 2.7.4.8
   ATP + dGMP <=> ADP + dGDP  (cytosol)

61. Ribonucleotide reductase: GTP, EC 1.17.4.2
   GTP + trdrd => H2O + dGTP + trdox  (cytosol)

Subsystem: Purine metabolism